Peroxisome - Leptopilina heterotoma
KEGG pathway lht04146
Organism: Leptopilina heterotoma (Eukaryotes > Animals > Insects > Hymenoptera)
Derived from the reference map by orthology, which does not show that the pathway is active here.
Only part of this genome's gene assignments is listed here.
Class: Cellular Processes > Transport and catabolism

Interactions and regulation (reference wiring, genes placed by orthology)
- Key: -> activation, -| inhibition, => induced expression, =| repressed expression, --- binding, -+- dissociation, ..> indirect effect, -/- lost interaction, ... state change.
- Pex13 is linked to Pex14 (relation type not given)
- Pex5 is linked to Pex14 (relation type not given)

Genes
- Idh (122501640): isocitrate dehydrogenase [NADP] cytoplasmic [K00031; EC 1.1.1.42]
- ry (122503315): xanthine dehydrogenase [K00106; EC 1.17.1.4, 1.17.3.2]
- ACOX1 (122501461): probable peroxisomal acyl-coenzyme A oxidase 1 [K00232; EC 1.3.3.6]
- 122502115: peroxisomal acyl-coenzyme A oxidase 3-like [K00232; EC 1.3.3.6]
- 122502123: peroxisomal acyl-coenzyme A oxidase 3-like isoform X1 [K00232; EC 1.3.3.6]
- 122502124: peroxisomal acyl-coenzyme A oxidase 3-like [K00232; EC 1.3.3.6]
- 122502126: peroxisomal acyl-coenzyme A oxidase 3-like [K00232; EC 1.3.3.6]
- 122506167: peroxisomal acyl-coenzyme A oxidase 3-like [K00232; EC 1.3.3.6]
- 122509652: peroxisomal acyl-coenzyme A oxidase 3-like isoform X1 [K00232; EC 1.3.3.6]
- Daao1 (122502125): D-aspartate oxidase [K00272; EC 1.4.3.1]
- Daao2 (122501175): D-aspartate oxidase [K00273; EC 1.4.3.3]
- 122512693: phytanoyl-CoA dioxygenase, peroxisomal-like [K00477; EC 1.14.11.18]
- 122506938: carnitine O-acetyltransferase-like [K00624; EC 2.3.1.7]
- Dhap-at (122508114): dihydroxyacetone phosphate acyltransferase [K00649; EC 2.3.1.42]
- Agps (122499553): alkyldihydroxyacetonephosphate synthase [K00803; EC 2.5.1.26]
- Agxt (122512667): alanine--glyoxylate aminotransferase [K00830; EC 2.6.1.44, 2.6.1.45, 2.6.1.51]
- 122510759: mevalonate kinase [K00869; EC 2.7.1.36]
- 122512778: malonyl-CoA decarboxylase, mitochondrial-like isoform X1 [K01578; EC 4.1.1.9]
- Hmgcl (122502342): hydroxymethylglutaryl-CoA lyase, mitochondrial [K01640; EC 4.1.3.4]
- Amacr (122502021): alpha-methylacyl-CoA racemase [K01796; EC 5.1.99.4]
- 122501777: long-chain-fatty-acid--CoA ligase 5 isoform X1 [K01897; EC 6.2.1.3]
- Acsl (122503909): long-chain-fatty-acid--CoA ligase 3 isoform X1 [K01897; EC 6.2.1.3]
- Cat (122505456): catalase-like [K03781; EC 1.11.1.6]
- 122512119: catalase-like [K03781; EC 1.11.1.6]
- Sod2 (122511469): superoxide dismutase [Mn], mitochondrial [K04564; EC 1.15.1.1]
- 122500015: superoxide dismutase [Cu-Zn], chloroplastic-like isoform X1 [K04565; EC 1.15.1.1]
- 122504797: superoxide dismutase [Cu-Zn] 5-like [K04565; EC 1.15.1.1]
- Sod1 (122509301): superoxide dismutase [Cu-Zn] [K04565; EC 1.15.1.1]
- ABCD (122513103): ATP-binding cassette sub-family D member [K05676; EC 7.6.2.4]
- Pmp70 (122499552): ATP-binding cassette sub-family D member 3 [K05677; EC 7.6.2.4]
- Pex2 (122499324): peroxisome biogenesis factor 2 [K06664; EC 2.3.2.27, 2.3.2.36]
- ScpX (122501280): sterol carrier protein 2 [K08764; EC 2.3.1.176]
- DHRS4 (122508264): dehydrogenase/reductase SDR family member 4 [K11147; EC 1.1.-.-]
- Prx5 (122502301): peroxiredoxin-5, mitochondrial [K11187; EC 1.11.1.24]
- 122506877: hydroxyacid oxidase 1-like [K11517; EC 1.1.3.15]
- 122506879: hydroxyacid oxidase 1-like [K11517; EC 1.1.3.15]
- Hacl (122501395): 2-hydroxyacyl-CoA lyase 1 [K12261; EC 4.1.2.63]
- Mfe2 (122501071): peroxisomal multifunctional enzyme type 2 [K12405; EC 1.1.1.-, 4.2.1.107, 4.2.1.119]
- 122500965: delta(3,5)-Delta(2,4)-dienoyl-CoA isomerase, mitochondrial isoform X1 [K12663; EC 5.3.3.21]
- 122502150: enoyl-CoA delta isomerase 2-like isoform X1 [K13239; EC 5.3.3.8]
- Pmvk (122498963): probable phosphomevalonate kinase [K13273; EC 2.7.4.2]
- Prx2 (122509536): peroxiredoxin 1 [K13279; EC 1.11.1.24]
- Pex16 (122505851): peroxin-16 [K13335]
- Pex3 (122511742): peroxin-3 [K13336]
- Pex19 (122507161): peroxin-19 [K13337]
- Pex1 (122501264): peroxin-1 [K13338; EC 3.6.4.-]
- Pex5 (122501331): peroxin-5 [K13342]
- Pex14 (122505813): peroxin-14 [K13343]
- Pex13 (122511293): peroxin-13 [K13344]
- Pex12 (122504463): peroxisome assembly protein 12-like [K13345]
- Pex10 (122509449): peroxisome biogenesis factor 10-like [K13346; EC 2.3.2.27]
- 122506127: peroxisomal membrane protein 2 [K13347]
- Pex11ab (122512758): peroxisomal membrane protein 11B [K13352]
- Pex11c (122500043): peroxisomal membrane protein 11C-like [K13353]
- 122510614: nucleoside diphosphate-linked moiety X motif 19-like [K13355; EC 3.6.1.77]
- 122500883: putative fatty acyl-CoA reductase CG5065 isoform X1 [K13356; EC 1.2.1.84]
- 122507139: putative fatty acyl-CoA reductase CG5065 [K13356; EC 1.2.1.84]
- 122508238: fatty acyl-CoA reductase wat-like isoform X1 [K13356; EC 1.2.1.84]
- 122508537: fatty acyl-CoA reductase wat [K13356; EC 1.2.1.84]
- 122508538: fatty acyl-CoA reductase wat-like [K13356; EC 1.2.1.84]
- 122508539: fatty acyl-CoA reductase wat-like isoform X1 [K13356; EC 1.2.1.84]
- 122510498: putative fatty acyl-CoA reductase CG5065 [K13356; EC 1.2.1.84]
- FAR1 (122510976): putative fatty acyl-CoA reductase CG5065 [K13356; EC 1.2.1.84]
- 122511633: putative fatty acyl-CoA reductase CG5065 [K13356; EC 1.2.1.84]
- 122511695: putative fatty acyl-CoA reductase CG8306 [K13356; EC 1.2.1.84]
- 122511715: putative fatty acyl-CoA reductase CG5065 isoform X1 [K13356; EC 1.2.1.84]
- 122511721: putative fatty acyl-CoA reductase CG5065 [K13356; EC 1.2.1.84]
